D-alanine biosynthesis in Paraplanobispora takensis

Class: Amino-acid biosynthesis. Proteins placed by automatic annotation (unreviewed entries).

Sub-pathway: D-alanine from L-alanine
Step 1 of 1: alanine racemase (EC 5.1.1.1). Genes: alr (Pta02_51850, A0A8J3T154)
  L-alanine = D-alanine [RHEA:20249]
